Adenosylcobalamin biosynthesis in Desulfitobacterium dehalogenans ATCC 51507

Class: Cofactor biosynthesis. Proteins placed by automatic annotation (unreviewed entries).

Sub-pathway: cob(II)yrinate a,c-diamide from sirohydrochlorin (anaerobic route)
Step 6 of 10: cobalt-precorrin-5B (C(1))-methyltransferase (EC 2.1.1.195). Genes: cbiD (Desde_1227, I4A6S2)
  Co-precorrin-5B + S-adenosyl-L-methionine = Co-precorrin-6A + S-adenosyl-L-homocysteine [RHEA:26285]
Step 10 of 10: cobyrinate a,c-diamide synthase (glutamine-hydrolyzing) (EC 6.3.5.11). Genes: cbiA (Desde_0276, I4A463), cbiA (Desde_1238, I4A6T3)
  cob(II)yrinate + 2 L-glutamine + 2 ATP + 2 H2O = cob(II)yrinate a,c diamide + 2 L-glutamate + 2 ADP + 2 phosphate + 2 H(+) [RHEA:26289]

Sub-pathway: adenosylcobalamin from cob(II)yrinate a,c-diamide
Step 5 of 7: adenosylcobinamide-phosphate guanylyltransferase (EC 2.7.7.62); adenosylcobinamide kinase (EC 2.7.1.156). Genes: Desde_2752 (I4AAT0)
  adenosylcob(III)inamide phosphate + GTP + H(+) = adenosylcob(III)inamide-GDP + diphosphate [RHEA:22712]
  adenosylcob(III)inamide + GTP = adenosylcob(III)inamide phosphate + GDP + H(+) [RHEA:15765]
  adenosylcob(III)inamide + ATP = adenosylcob(III)inamide phosphate + ADP + H(+) [RHEA:15769]
Step 7 of 7: adenosylcobinamide-GDP ribazoletransferase (EC 2.7.8.26). Genes: cobS (Desde_2753, I4AAT1)
  alpha-ribazole + adenosylcob(III)inamide-GDP = adenosylcob(III)alamin + GMP + H(+) [RHEA:16049]
  alpha-ribazole 5'-phosphate + adenosylcob(III)inamide-GDP = adenosylcob(III)alamin 5'-phosphate + GMP + H(+) [RHEA:23560]

Not placed at a step:
Other members. Genes: Desde_1228 (I4A6S3), Desde_1229 (I4A6S4), Desde_1230 (I4A6S5), Desde_1232 (I4A6S7), Desde_1233 (I4A6S8), Desde_1235 (I4A6T0), cobQ (Desde_1236, I4A6T1), cobD (Desde_1237, I4A6T2), cbiM (Desde_2108, I4A927), cbiN (Desde_2109, I4A928)
